Membrane Lipid Metabolism in Lacunisphaera limnophila IG16b
Subsystem of EMBL GEMs Lacunisphaera limnophila IG16b, a genome-scale metabolic model of Lacunisphaera limnophila IG16b. It holds 39 reactions and 13 genes.
The model file names no subsystems; reactions are grouped by the subsystem or pathway that their identifiers have in BiGG, VMH, KEGG or MetaCyc, so a group may be only a fragment of its pathway.

reaction | equation | compartment | EC | gene rule | PMID
ACACT1r: Acetyl-CoA C-acetyltransferase | 2 Acetyl-CoA ⇌ Acetoacetyl-CoA + Coenzyme A | cytosol | 2.3.1.9 | - | -
HACD1: 3-hydroxyacyl-CoA dehydrogenase (acetoacetyl-CoA) | Acetoacetyl-CoA + H+ + Nicotinamide adenine dinucleotide - reduced ⇌ (S)-3-Hydroxybutanoyl-CoA + Nicotinamide adenine dinucleotide | cytosol | 1.1.1.35 | WP_069961762.1 | -
HACD1i: 3-hydroxyacyl-CoA dehydrogenase (acetoacetyl-CoA) | (S)-3-Hydroxybutanoyl-CoA + Nicotinamide adenine dinucleotide → Acetoacetyl-CoA + H+ + Nicotinamide adenine dinucleotide - reduced | cytosol | 1.1.1.35 | WP_083270533.1 | -
ACACT3r: Acetyl-CoA C-acyltransferase (hexanoyl-CoA) (r) | Acetyl-CoA + Hexanoyl-CoA (n-C6:0CoA) ⇌ 3-Oxooctanoyl-CoA + Coenzyme A | cytosol | 2.3.1.9 | - | -
HACD3: 3-hydroxyacyl-CoA dehydrogenase (3-oxooctanoyl-CoA) | 3-Oxooctanoyl-CoA + H+ + Nicotinamide adenine dinucleotide - reduced ⇌ (S)-3-Hydroxyoctanoyl-CoA + Nicotinamide adenine dinucleotide | cytosol | 1.1.1.35 | WP_069961762.1 | -
HACD3i: 3-hydroxyacyl-CoA dehydrogenase (3-oxooctanoyl-CoA) | (S)-3-Hydroxyoctanoyl-CoA + Nicotinamide adenine dinucleotide → 3-Oxooctanoyl-CoA + H+ + Nicotinamide adenine dinucleotide - reduced | cytosol | 1.1.1.35 | WP_083270533.1 | -
ACCOAC: Acetyl-CoA carboxylase | Acetyl-CoA + ATP + Bicarbonate → ADP + H+ + Malonyl-CoA + Phosphate | cytosol | 6.4.1.2 | - | -
MCOATA: Malonyl-CoA-ACP transacylase | Acyl carrier protein + Malonyl-CoA ⇌ Coenzyme A + Malonyl-[acyl-carrier protein] | cytosol | 2.3.1.86 | WP_069962949.1 or (WP_069962367.1 and WP_069962949.1) | -
C120SN: Fatty acid biosynthesis (n-C12:0) | Acetoacetyl-ACP + 14 H+ + 4 Malonyl-[acyl-carrier protein] + 10 Nicotinamide adenine dinucleotide phosphate - reduced → 4 Acyl carrier protein + 4 CO2 + Dodecanoyl-ACP (n-C12:0ACP) + 5 H2O + 10 Nicotinamide adenine dinucleotide phosphate | cytosol | - | WP_069962366.1 and WP_069962938.1 and WP_069962943.1 and WP_069962944.1 | -
ACOATA: Acetyl-CoA ACP transacylase | Acyl carrier protein + Acetyl-CoA ⇌ Acetyl-ACP + Coenzyme A | cytosol | 2.3.1.86 | WP_069962121.1 or WP_069962368.1 or WP_069962564.1 or (WP_069962367.1 and WP_069962564.1) | -
KAS14: Beta-ketoacyl-ACP synthase | Acetyl-ACP + H+ + Malonyl-[acyl-carrier protein] → Acyl carrier protein + Acetoacetyl-ACP + CO2 | cytosol | 2.3.1.86 | WP_069962054.1 or WP_069962121.1 or WP_069962368.1 or WP_069962564.1 or WP_069962938.1 | -
C140SN: Fatty acid biosynthesis (n-C14:0) | Acetoacetyl-ACP + 17 H+ + 5 Malonyl-[acyl-carrier protein] + 12 Nicotinamide adenine dinucleotide phosphate - reduced → 5 Acyl carrier protein + 5 CO2 + 6 H2O + Myristoyl-ACP (n-C14:0ACP) + 12 Nicotinamide adenine dinucleotide phosphate | cytosol | - | WP_069962366.1 and WP_069962938.1 and WP_069962943.1 and WP_069962944.1 | -
C160SN: Fatty acid biosynthesis (n-C16:0) | Acetoacetyl-ACP + 20 H+ + 6 Malonyl-[acyl-carrier protein] + 14 Nicotinamide adenine dinucleotide phosphate - reduced → 6 Acyl carrier protein + 6 CO2 + 7 H2O + 14 Nicotinamide adenine dinucleotide phosphate + Palmitoyl-ACP (n-C16:0ACP) | cytosol | - | WP_069962366.1 and WP_069962938.1 and WP_069962943.1 and WP_069962944.1 | -
KAS16: 3-hydroxy-myristoyl-ACP synthesis | Dodecanoyl-ACP (n-C12:0ACP) + 2 H+ + Malonyl-[acyl-carrier protein] + Nicotinamide adenine dinucleotide phosphate - reduced → (R)-3-Hydroxytetradecanoyl-[acyl-carrier protein] + Acyl carrier protein + CO2 + Nicotinamide adenine dinucleotide phosphate | cytosol | - | WP_069962366.1 and WP_069962938.1 | -
KAS15: Beta-ketoacyl-ACP synthase (2) | Acetyl-CoA + H+ + Malonyl-[acyl-carrier protein] → Acetoacetyl-ACP + CO2 + Coenzyme A | cytosol | 2.3.1.180 | WP_069962368.1 or WP_069962564.1 | -
MACPD: Malonyl-ACP decarboxylase | H+ + Malonyl-[acyl-carrier protein] → Acetyl-ACP + CO2 | cytosol | 4.1.1.87 | WP_069962121.1 or WP_069962368.1 or WP_069962564.1 | -
ACOAD2f: Acyl-CoA dehydrogenase (hexanoyl-CoA) | Flavin adenine dinucleotide oxidized + Hexanoyl-CoA (n-C6:0CoA) ⇌ Flavin adenine dinucleotide reduced + Trans-Hex-2-enoyl-CoA | cytosol | 1.3.99.3 | - | -
ECOAH2: 3-hydroxyacyl-CoA dehydratase (3-hydroxyhexanoyl-CoA) | (S)-3-Hydroxyhexanoyl-CoA ⇌ H2O + Trans-Hex-2-enoyl-CoA | cytosol | 4.2.1.74 | - | -
ACOAD7f: Acyl-CoA dehydrogenase (hexadecanoyl-CoA) | Flavin adenine dinucleotide oxidized + Palmitoyl-CoA (n-C16:0CoA) ⇌ Flavin adenine dinucleotide reduced + Trans-Hexadec-2-enoyl-CoA | cytosol | 1.3.99.3 | - | -
CTECOAI7: 3-cis-2-trans-enoyl-CoA isomerase | Hexadecenoyl-CoA (n-C16:1CoA) ⇌ Trans-Hexadec-2-enoyl-CoA | cytosol | 5.3.3.8 | WP_083270533.1 | -
ACOAD8f: Acyl-CoA dehydrogenase (octadecanoyl-CoA) | Flavin adenine dinucleotide oxidized + Stearoyl-CoA (n-C18:0CoA) ⇌ Flavin adenine dinucleotide reduced + Trans-Octadec-2-enoyl-CoA | cytosol | - | - | -
CTECOAI8: 3-cis-2-trans-enoyl-CoA isomerase | Octadecenoyl-CoA (n-C18:1CoA) ⇌ Trans-Octadec-2-enoyl-CoA | cytosol | 5.3.3.8 | WP_083270533.1 | -
CTECOAI6: 3-cis-2-trans-enoyl-CoA isomerase | Tetradecenoyl-CoA (n-C14:1CoA) ⇌ Trans-Tetradec-2-enoyl-CoA | cytosol | 5.3.3.8 | WP_083270533.1 | -
ECOAH6: 3-hydroxyacyl-CoA dehydratase (3-hydroxytetradecanoyl-CoA) | (S)-3-Hydroxytetradecanoyl-CoA ⇌ H2O + Trans-Tetradec-2-enoyl-CoA | cytosol | 4.2.1.74 | - | -
CDAPPA_EC: CDP-Diacylglycerol pyrophostatase (Ecoli) | H2O + 0.02 CDPdiacylglycerol (E coli) → CMP + 2 H+ + 0.02 Phosphatidate (E.coli) | cytosol | - | - | -
DASYN_EC: CDP-Diacylglycerol synthetase (Ecoli) | CTP + H+ + 0.02 Phosphatidate (E.coli) ⇌ Diphosphate + 0.02 CDPdiacylglycerol (E coli) | cytosol | - | WP_069963519.1 | -
ECOAH4: 3-hydroxyacyl-CoA dehydratase (3-hydroxydecanoyl-CoA) | (S)-3-Hydroxydecanoyl-CoA ⇌ Trans-Dec-2-enoyl-CoA + H2O | cytosol | 4.2.1.74 | - | -
HACD2: 3-hydroxyacyl-CoA dehydrogenase (3-oxohexanoyl-CoA) | 3-Oxohexanoyl-CoA + H+ + Nicotinamide adenine dinucleotide - reduced ⇌ (S)-3-Hydroxyhexanoyl-CoA + Nicotinamide adenine dinucleotide | cytosol | 1.1.1.35 | WP_069961762.1 | -
HACD2i: 3-hydroxyacyl-CoA dehydrogenase (3-oxohexanoyl-CoA) | (S)-3-Hydroxyhexanoyl-CoA + Nicotinamide adenine dinucleotide → 3-Oxohexanoyl-CoA + H+ + Nicotinamide adenine dinucleotide - reduced | cytosol | 1.1.1.35 | WP_083270533.1 | -
HACD4: 3-hydroxyacyl-CoA dehydrogenase (3-oxodecanoyl-CoA) | 3-Oxodecanoyl-CoA + H+ + Nicotinamide adenine dinucleotide - reduced ⇌ (S)-3-Hydroxydecanoyl-CoA + Nicotinamide adenine dinucleotide | cytosol | 1.1.1.35 | WP_069961762.1 | -
HACD4i: 3-hydroxyacyl-CoA dehydrogenase (3-oxodecanoyl-CoA) | (S)-3-Hydroxydecanoyl-CoA + Nicotinamide adenine dinucleotide → 3-Oxodecanoyl-CoA + H+ + Nicotinamide adenine dinucleotide - reduced | cytosol | 1.1.1.35 | WP_083270533.1 | -
HACD5: 3-hydroxyacyl-CoA dehydrogenase (3-oxododecanoyl-CoA) | 3-Oxododecanoyl-CoA + H+ + Nicotinamide adenine dinucleotide - reduced ⇌ (S)-3-Hydroxydodecanoyl-CoA + Nicotinamide adenine dinucleotide | cytosol | 1.1.1.35 | WP_069961762.1 | -
HACD5i: 3-hydroxyacyl-CoA dehydrogenase (3-oxododecanoyl-CoA) | (S)-3-Hydroxydodecanoyl-CoA + Nicotinamide adenine dinucleotide → 3-Oxododecanoyl-CoA + H+ + Nicotinamide adenine dinucleotide - reduced | cytosol | 1.1.1.35 | WP_083270533.1 | -
HACD6: 3-hydroxyacyl-CoA dehydrogenase (3-oxotetradecanoyl-CoA) | 3-Oxotetradecanoyl-CoA + H+ + Nicotinamide adenine dinucleotide - reduced ⇌ (S)-3-Hydroxytetradecanoyl-CoA + Nicotinamide adenine dinucleotide | cytosol | 1.1.1.35 | WP_069961762.1 | -
HACD6i: 3-hydroxyacyl-CoA dehydrogenase (3-oxotetradecanoyl-CoA) | (S)-3-Hydroxytetradecanoyl-CoA + Nicotinamide adenine dinucleotide → 3-Oxotetradecanoyl-CoA + H+ + Nicotinamide adenine dinucleotide - reduced | cytosol | 1.1.1.35 | WP_083270533.1 | -
HACD7: 3-hydroxyacyl-CoA dehydrogenase (3-oxohexadecanoyl-CoA) | 3-Oxohexadecanoyl-CoA + H+ + Nicotinamide adenine dinucleotide - reduced ⇌ (S)-3-Hydroxyhexadecanoyl-CoA + Nicotinamide adenine dinucleotide | cytosol | 1.1.1.35 | WP_069961762.1 | -
HACD7i: 3-hydroxyacyl-CoA dehydrogenase (3-oxohexadecanoyl-CoA) | (S)-3-Hydroxyhexadecanoyl-CoA + Nicotinamide adenine dinucleotide → 3-Oxohexadecanoyl-CoA + H+ + Nicotinamide adenine dinucleotide - reduced | cytosol | 1.1.1.35 | WP_083270533.1 | -
HACD8: 3-hydroxyacyl-CoA dehydrogenase (3-oxooctadecanoyl-CoA), peroxisomal | 3-Oxooctadecanoyl-CoA + H+ + Nicotinamide adenine dinucleotide - reduced ⇌ (S)-3-Hydroxyoctadecanoyl-CoA + Nicotinamide adenine dinucleotide | cytosol | 1.1.1.35 | WP_069961762.1 | -
HACD8i: 3-hydroxyacyl-CoA dehydrogenase (3-oxooctadecanoyl-CoA) | (S)-3-Hydroxyoctadecanoyl-CoA + Nicotinamide adenine dinucleotide → 3-Oxooctadecanoyl-CoA + H+ + Nicotinamide adenine dinucleotide - reduced | cytosol | 1.1.1.35 | WP_083270533.1 | -

Genes: WP_069962121.1, WP_069962368.1, WP_069962564.1, WP_069962367.1, WP_069962366.1, WP_069962938.1, WP_069962943.1, WP_069962944.1, WP_083270533.1, WP_069963519.1, WP_069961762.1, WP_069962054.1, WP_069962949.1